Lipid A biosynthesis in Acuticoccus I52.16.1

Genome GCF_022865125.1 (Alphaproteobacteria); 9 of 9 orthologous groups present.

- LpxA, Acyl-[acyl carrier protein]--UDP-N-acetylglucosamine O-acyltransferase (COG1043; EC 2.3.1.129): MRB58_RS00910 (WP_244779767.1, 282 aa)
- LpxC, UDP-3-O-acyl-N-acetylglucosamine deacetylase (COG0774; EC 3.5.1.108): MRB58_RS17475 (WP_244778380.1, 294 aa)
- LpxD, UDP-3-O-[3-hydroxymyristoyl] glucosamine N-acyltransferase (COG1044; EC 2.3.1.191): MRB58_RS00920 (WP_244779769.1, 348 aa), MRB58_RS24695 (WP_244782372.1, 225 aa)
- LpxB, Lipid A disaccharide synthetase (COG0763; EC 2.4.1.182): MRB58_RS00900 (WP_244779765.1, 376 aa)
- LpxK, Tetraacyldisaccharide-1-P 4'-kinase (Lipid A 4'-kinase) (COG1663; EC 2.7.1.130): MRB58_RS08725 (WP_244781328.1, 327 aa)
- KdsA, 3-deoxy-D-manno-octulosonic acid (KDO) 8-phosphate synthase (COG2877; EC 2.5.1.55): MRB58_RS19840 (WP_244782059.1, 281 aa)
- KdsB, CMP-2-keto-3-deoxyoctulosonic acid synthetase (COG1212; EC 2.7.7.38): MRB58_RS19835 (WP_244778815.1, 260 aa)
- KdtA, 3-deoxy-D-manno-octulosonic-acid transferase (COG1519; EC 2.4.99.12;EC 2.4.99.13): MRB58_RS08720 (WP_244781327.1, 447 aa)
- LpxP, Palmitoleoyl-ACP: Kdo2-lipid-IV acyltransferase (COG1560; EC 2.3.1.242): MRB58_RS20495 (WP_244778936.1, 336 aa), MRB58_RS22600 (WP_244779389.1, 309 aa)
